Pathway: Protein processing in endoplasmic reticulum - Demequina sediminis
KEGG pathway dss04141
Organism: Demequina sediminis (Prokaryotes > Bacteria > Actinomycetota > Demequina)
Projected from a reference pathway through KEGG orthologs, so not all of it need apply to this organism.
Only part of this genome's gene assignments is listed here.
Class: Genetic Information Processing > Folding, sorting and degradation

[Genes]
* GCM25873_01440: hypothetical protein [K13993]
